EMBL GEMs Microvirga flocculans ATCC BAA 817: Arginine and proline metabolism
Organism: Microvirga flocculans ATCC BAA 817
33 reactions and 27 genes.
The model file names no subsystems; reactions are grouped by the subsystem or pathway that their identifiers have in BiGG, VMH, KEGG or MetaCyc, so a group may be only a fragment of its pathway.

- N2-Acetyl-L-ornithine + H2O → Acetate + Ornithine in the cytosol. Acetylornithine deacetylase (EC 3.5.1.16), encoded by WP_027316536.1.
- Carbamoyl phosphate + Ornithine ⇌ L-Citrulline + H+ + Phosphate in the cytosol. Ornithine carbamoyltransferase (EC 2.1.3.3), encoded by WP_027316534.1.
- L-Aspartate + ATP + L-Citrulline → AMP + N(omega)-(L-Arginino)succinate + H+ + Diphosphate in the cytosol. Argininosuccinate synthase (EC 6.3.4.5), encoded by WP_027314523.1.
- N(omega)-(L-Arginino)succinate ⇌ L-Arginine + Fumarate in the cytosol. Argininosuccinate lyase (EC 4.3.2.1), encoded by WP_027315781.1 or WP_027315900.1.
- L-Arginine + H+ → Agmatine + CO2 in the cytosol. Arginine decarboxylase (EC 4.1.1.19), encoded by WP_027316850.1.
- Agmatine + H2O → Putrescine + Urea in the cytosol. Agmatinase (EC 3.5.3.11), no gene assigned.
- 2-Oxoglutarate + Putrescine → 4-Aminobutanal + L-Glutamate in the cytosol. Putrescine Transaminase (EC 2.6.1.82), no gene assigned.
- 4-Aminobutanal + H2O + NAD+ → 4-Aminobutanoate + 2 H+ + NADH in the cytosol. Aminobutyraldehyde dehydrogenase (EC 1.2.1.3), encoded by WP_027317435.1.
- 4-Aminobutanoate + 2-Oxoglutarate → L-Glutamate + Succinic semialdehyde in the cytosol. 4-aminobutyrate transaminase (EC 2.6.1.19), encoded by WP_027316533.1.
- Acetyl-CoA + L-Glutamate → N-Acetyl-L-glutamate + CoA + H+ in the cytosol. N-acetylglutamate synthase (EC 2.3.1.1), encoded by WP_027316255.1.
- N-Acetyl-L-glutamate + ATP → N-Acetyl-L-glutamyl 5-phosphate + ADP in the cytosol. Acetylglutamate kinase (EC 2.7.2.8), encoded by WP_027314816.1.
- N-Acetyl-L-glutamate 5-semialdehyde + NADP+ + Phosphate ⇌ N-Acetyl-L-glutamyl 5-phosphate + H+ + NADPH in the cytosol. N-acetyl-g-glutamyl-phosphate reductase (EC 1.2.1.38), encoded by WP_027316633.1.
- N2-Acetyl-L-ornithine + 2-Oxoglutarate ⇌ N-Acetyl-L-glutamate 5-semialdehyde + L-Glutamate in the cytosol. Acetylornithine transaminase (EC 2.6.1.11), encoded by WP_027316533.1.
- N-Acetyl-L-glutamate 5-semialdehyde + H2O → Acetate + L-Glutamate 5-semialdehyde in the cytosol. N-acetylornithine deacetylase, encoded by WP_027316536.1.
- L-Glutamate 5-semialdehyde → 1-Pyrroline-5-carboxylate + H+ + H2O in the cytosol. L-glutamate 5-semialdehyde dehydratase (spontaneous), spontaneous (no gene).
- 1-Pyrroline-5-carboxylate + 2 H2O + NAD+ → L-Glutamate + H+ + NADH in the cytosol. 1-pyrroline-5-carboxylate dehydrogenase (EC 1.5.1.12), encoded by WP_027316842.1.
- ATP + L-Glutamate → ADP + L-Glutamate 5-phosphate in the cytosol. Glutamate 5-kinase (EC 2.7.2.11), encoded by WP_027314764.1.
- L-Glutamate 5-phosphate + H+ + NADPH → L-Glutamate 5-semialdehyde + NADP+ + Phosphate in the cytosol. Glutamate-5-semialdehyde dehydrogenase (EC 1.2.1.41), encoded by WP_084020649.1.
- 1-Pyrroline-5-carboxylate + 2 H+ + NADPH → NADP+ + L-Proline in the cytosol. Pyrroline-5-carboxylate reductase (EC 1.5.1.2), encoded by WP_027314966.1.
- FAD + L-Proline → 1-Pyrroline-5-carboxylate + FADH2 + H+ in the cytosol. Proline dehydrogenase (EC 1.5.99.8), encoded by WP_027316842.1.
- 1-Pyrroline-5-carboxylate + 2 H+ + NADH → NAD+ + L-Proline in the cytosol. Pyrroline-5-carboxylate reductase(nadh) (EC 1.5.99.8), encoded by WP_027314966.1.
- H2O + NAD+ + Succinic semialdehyde → 2 H+ + NADH + Succinate in the cytosol. Succinate-semialdehyde dehydrogenase (NAD) (EC 1.2.1.24), encoded by WP_027314867.1 or WP_027315421.1 or WP_051435337.1.
- H2O + NADP+ + Succinic semialdehyde → 2 H+ + NADPH + Succinate in the cytosol. Succinate-semialdehyde dehydrogenase (NADP) (EC 1.2.1.79), encoded by WP_027314867.1 or WP_027315421.1 or WP_051435337.1.
- L-Arginine + Succinyl-CoA → CoA + H+ + N2-Succinyl-L-arginine in the cytosol. Arginine succinyltransferase (EC 2.3.1.109), no gene assigned.
- 2 H+ + 2 H2O + N2-Succinyl-L-arginine → CO2 + 2 Ammonium + N2-Succinyl-L-ornithine in the cytosol. Succinylarginine dihydrolase (EC 3.5.3.23), encoded by WP_027316533.1.
- 2-Oxoglutarate + N2-Succinyl-L-ornithine → L-Glutamate + N2-Succinyl-L-glutamate 5-semialdehyde in the cytosol. Succinylornithine transaminase (EC 2.6.1.81), encoded by WP_027316533.1.
- H2O + NAD+ + N2-Succinyl-L-glutamate 5-semialdehyde → 2 H+ + NADH + N2-Succinyl-L-glutamate in the cytosol. Succinylglutamic semialdehyde dehydrogenase (EC 1.2.1.71), no gene assigned.
- H2O + N2-Succinyl-L-glutamate → L-Glutamate + Succinate in the cytosol. Succinylglutamate desuccinylase (EC 3.5.1.96), no gene assigned.
- Ornithine → Ammonium + L-Proline in the cytosol. Ornithine cyclodeaminase (EC 4.3.1.12), encoded by WP_027314530.1 or WP_027315962.1 or WP_051434931.1.
- H+ + Ornithine → CO2 + Putrescine in the cytosol. Ornithine Decarboxylase (EC 4.1.1.17), encoded by WP_027316380.1.
- 2-Oxoglutarate + Ornithine → L-Glutamate + L-Glutamate 5-semialdehyde in the cytosol. Ornithine transaminase (EC 2.6.1.13), encoded by WP_027316533.1.
- H2O + L-Prolinylglycine → Glycine + L-Proline in the cytosol. Aminopeptidase (pro-gly), encoded by WP_027315922.1 or WP_027317330.1 or WP_027317470.1.
- 2 ATP + L-Glutamine + H2O + Bicarbonate → 2 ADP + Carbamoyl phosphate + L-Glutamate + 2 H+ + Phosphate in the cytosol. Carbamoyl-phosphate synthase (glutamine-hydrolysing) (EC 6.3.5.5), encoded by WP_027315014.1 or (WP_027315007.1 and WP_027315014.1).

Genes: WP_027316533.1, WP_027317435.1, WP_027314816.1, WP_027316255.1, WP_027316536.1, WP_027316633.1, WP_027315922.1, WP_027317330.1, WP_027317470.1, WP_027316850.1, WP_027315781.1, WP_027315900.1, WP_027314523.1, WP_027315014.1, WP_027315007.1, WP_084020649.1, WP_027314764.1, WP_027316534.1, WP_027314530.1, WP_027315962.1, WP_051434931.1, WP_027316380.1, WP_027316842.1, WP_027314966.1, WP_027314867.1, WP_027315421.1, WP_051435337.1